EMBL GEMs Actinomadura mexicana DSM 44485: Pentose and glucuronate interconversions
Organism: Actinomadura mexicana DSM 44485
3 reactions and 3 genes.
The model file names no subsystems; reactions are grouped by the subsystem or pathway that their identifiers have in BiGG, VMH, KEGG or MetaCyc, so a group may be only a fragment of its pathway.

reaction | equation | compartment | EC | gene rule | PMID
Rbtt2: Ribitol transport in via proton symporter | H+ [extracellular space] + Ribitol [extracellular space] → H+ [cytosol] + Ribitol [cytosol] | several | - | - | -
RBTDG: Ribitol dehydrogenase | NAD+ + Ribitol ⇌ H+ + NADH + D-Ribulose | cytosol | 1.1.1.56 | WP_089310656.1 or WP_089315175.1 | -
RBK_Dr: RBK Dr | ATP + D-Ribulose → ADP + H+ + D-Ribulose 5-phosphate | cytosol | 2.7.1.16, 2.7.1.47 | WP_089316135.1 | -